FAD biosynthesis in Allosphingorhabdus lutea

Class: Cofactor biosynthesis. Proteins placed by automatic annotation (unreviewed entries).

Sub-pathway: FAD from FMN
Step 1 of 1: FAD synthase (EC 2.7.7.2); riboflavin kinase (EC 2.7.1.26). Genes: LPB140_01935 (A0A1L3J9K0)
  FMN + ATP + H(+) = FAD + diphosphate [RHEA:17237]
  riboflavin + ATP = FMN + ADP + H(+) [RHEA:14357]
